A KEGG organism pathway
Organism: Sus scrofa (pig) (Eukaryotes > Animals > Mammals > Artiodactyla)
Derived from the reference map by orthology, which does not show that the pathway is active here.

[Interactions and regulation (reference wiring, genes placed by orthology)]
* PAN2 binds PAN3.
* PABPC1L group (PABPC1L, PABPC1, PABPC4, PABPC5, PABPC1L2B, PABPC1L2A, PABPC4L) binds BTG2 group (BTG2, BTG3, BTG1, TOB1, BTG4, TOB2).
* PABPC1L group activates PAN3 by binding.
* PABPC1L group activates CNOT7/CNOT8.

[Genes]
* PFKP (100521394): ATP-dependent 6-phosphofructokinase, platelet type [K00850; EC 2.7.1.11]
* PFKL (100621757): ATP-dependent 6-phosphofructokinase, liver type [K00850; EC 2.7.1.11]
* PFKM (733601): ATP-dependent 6-phosphofructokinase, muscle type [K00850; EC 2.7.1.11]
* PNPT1 (100642182): polyribonucleotide nucleotidyltransferase 1, mitochondrial [K00962; EC 2.7.7.8]
* PNLDC1 (100152694): poly(A)-specific ribonuclease PNLDC1 isoform X3 [K01148; EC 3.1.13.4]
* PARN (100515887): poly(A)-specific ribonuclease PARN isoform X1 [K01148; EC 3.1.13.4]
* ENO2 (100157750): gamma-enolase isoform X1 [K01689; EC 4.2.1.11]
* ENO1 (100738870): alpha-enolase isoform X1 [K01689; EC 4.2.1.11]
* ENO3 (692156): beta-enolase [K01689; EC 4.2.1.11]
* TENT4A (100517864): non-canonical poly(A) RNA polymerase PAPD7 isoform X1 [K03514; EC 2.7.7.19]
* TENT4B (100625961): non-canonical poly(A) RNA polymerase PAPD5 isoform X1 [K03514; EC 2.7.7.19]
* EXOSC9 (100521809): exosome complex component RRP45 isoform X1 [K03678]
* EXOSC2 (100523112): exosome complex component RRP4 isoform X1 [K03679]
* EXOSC3 (100152421): exosome complex component RRP40 [K03681]
* HSPA9 (100521183): stress-70 protein, mitochondrial [K04043]
* HSPD1 (492279): 60 kDa heat shock protein, mitochondrial [K04077; EC 5.6.1.7]
* EXOSC1 (100153550): exosome complex component CSL4 [K07573]
* CNOT4 (100622832): CCR4-NOT transcription complex subunit 4 isoform X1 [K10643; EC 2.3.2.27]
* EXOSC4 (100511875): exosome complex component RRP41 [K11600]
* PAN2 (100153107): PAB-dependent poly(A)-specific ribonuclease subunit PAN2 isoform X7 [K12571; EC 3.1.13.4]
* PAN3 (100514180): PAB-dependent poly(A)-specific ribonuclease subunit PAN3 isoform X1 [K12572]
* CNOT3 (100520963): CCR4-NOT transcription complex subunit 3 isoform X3 [K12580]
* CNOT7 (100154442): CCR4-NOT transcription complex subunit 7 isoform X1 [K12581]
* CNOT8 (100525087): CCR4-NOT transcription complex subunit 8 [K12581]
* DCPS (396689): m7GpppX diphosphatase [K12584; EC 3.6.1.59]
* DIS3 (100521470): exosome complex exonuclease RRP44 isoform X1 [K12585; EC 3.1.13.-]
* EXOSC8 (100157236): exosome complex component RRP43 [K12586]
* EXOSC6 (100737302): exosome complex component MTR3 [K12587]
* EXOSC7 (100511347): exosome complex component RRP42 [K12589]
* EXOSC5 (100512107): exosome complex component RRP46 [K12590]
* EXOSC10 (100511264): LOW QUALITY PROTEIN: exosome component 10 [K12591; EC 3.1.13.-]
* C1D (100515656): nuclear nucleic acid-binding protein C1D isoform X1 [K12592]
* 100739161: M-phase phosphoprotein 6 [K12593]
* MPHOSPH6 (110261257): M-phase phosphoprotein 6 [K12593]
* ZCCHC7 (100520354): zinc finger CCHC domain-containing protein 7 [K12597]
* MTREX (100518521): superkiller viralicidic activity 2-like 2 [K12598; EC 5.6.2.6]
* SKIC2 (100124376): helicase SKI2W [K12599; EC 5.6.2.6]
* SKIC3 (100522857): tetratricopeptide repeat protein 37 isoform X1 [K12600]
* SKIC8 (100153204): WD repeat-containing protein 61 isoform X1 [K12602]
* CNOT6L (100512848): CCR4-NOT transcription complex subunit 6-like isoform X1 [K12603; EC 3.1.13.4]
* CNOT6 (100516183): CCR4-NOT transcription complex subunit 6 isoform X2 [K12603; EC 3.1.13.4]
* CNOT1 (100511993): CCR4-NOT transcription complex subunit 1 isoform X1 [K12604]
* CNOT2 (100153354): CCR4-NOT transcription complex subunit 2 [K12605]
* CNOT9 (100153939): LOW QUALITY PROTEIN: cell differentiation protein RCD1 homolog [K12606]
* CNOT10 (100623377): CCR4-NOT transcription complex subunit 10 isoform X1 [K12607]
* DCP1A (100623102): mRNA-decapping enzyme 1A [K12610; EC 3.-.-.-]
* DCP1B (100620800): mRNA-decapping enzyme 1B isoform X1 [K12611; EC 3.-.-.-]
* DCP2 (100516785): m7GpppN-mRNA hydrolase isoform X1 [K12613; EC 3.6.1.62]
* DDX6 (100515499): probable ATP-dependent RNA helicase DDX6 isoform X1 [K12614; EC 5.6.2.7]
* EDC3 (100156966): enhancer of mRNA-decapping protein 3 [K12615]
* EDC4 (100521132): enhancer of mRNA-decapping protein 4 [K12616]
* PATL1 (100514819): protein PAT1 homolog 1 isoform X1 [K12617]
* XRN1 (100515927): LOW QUALITY PROTEIN: 5'-3' exoribonuclease 1 [K12618; EC 3.1.13.-]
* XRN2 (100517201): LOW QUALITY PROTEIN: 5'-3' exoribonuclease 2 [K12619; EC 3.1.13.-]
* LSM1 (100627320): U6 snRNA-associated Sm-like protein LSm1 [K12620]
* LSM2 (100144534): U6 snRNA-associated Sm-like protein LSm2 [K12621]
* LSM3 (100514071): U6 snRNA-associated Sm-like protein LSm3 [K12622]
* LSM4 (110259317): U6 snRNA-associated Sm-like protein LSm4 isoform X1 [K12623]
* LSM5 (100624767): U6 snRNA-associated Sm-like protein LSm5 isoform X1 [K12624]
* LSM6 (100522884): U6 snRNA-associated Sm-like protein LSm6 isoform X2 [K12625]
* LSM7 (100515470): U6 snRNA-associated Sm-like protein LSm7 [K12626]
* LSM8 (100739296): LSM8 homolog, U6 small nuclear RNA associated [K12627]
* PABPC1L (100151962): polyadenylate-binding protein 1-like isoform X1 [K13126]
* PABPC1 (100153958): polyadenylate-binding protein 1 [K13126]
* PABPC4 (100515840): polyadenylate-binding protein 4 isoform X5 [K13126]
* PABPC5 (100518351): polyadenylate-binding protein 5 [K13126]
* PABPC1L2B (100525442): polyadenylate-binding protein 1-like 2 [K13126]
* PABPC1L2A (100623240): polyadenylate-binding protein 1-like 2 [K13126]
* PABPC4L (100627820): LOW QUALITY PROTEIN: polyadenylate-binding protein 4-like [K13126]
* DHX36 (100626674): ATP-dependent RNA helicase DHX36 isoform X1 [K14442; EC 5.6.2.6]
* BTG2 (100048932): protein BTG2 [K14443]
* BTG3 (100048957): protein BTG3 [K14443]
* BTG1 (100101473): protein BTG1 [K14443]
* TOB1 (100144440): protein Tob1 [K14443]
* BTG4 (100514308): protein BTG4 [K14443]
* TOB2 (110260627): protein Tob2 [K14443]
* NUDT16 (100152693): U8 snoRNA-decapping enzyme [K16855; EC 3.6.1.62, 3.6.1.64]
* DIS3L (100515640): DIS3-like exonuclease 1 isoform X1 [K18681; EC 3.1.13.-]

The pathway described above: RNA degradation - Sus scrofa (pig)
KEGG pathway ssc03018
Class: Genetic Information Processing > Folding, sorting and degradation

The correct processing, quality control and turnover of cellular RNA molecules are critical to many aspects in the expression of genetic information. In eukaryotes, two major pathways of mRNA decay exist and both pathways are initiated by poly(A) shortening of the mRNA. In the 5' to 3' pathway, this is followed by decapping which then permits the 5' to 3' exonucleolytic degradation of transcripts. In the 3' to 5' pathway, the exosome, a large multisubunit complex, plays a key role. The exosome exists in archaeal cells, too. In bacteria, endoribonuclease E, a key enzyme involved in RNA decay and processing, organizes a protein complex called degradosome. RNase E or R interacts with the phosphate-dependent exoribonuclease polynucleotide phosphorylase, DEAD-box helicases, and additional factors in the RNA-degrading complex.
